A KEGG organism pathway
Organism: Lysinibacillus varians (Prokaryotes > Bacteria > Bacilli > Lysinibacillus)
Genes are placed on KEGG's reference pathway by orthology. The organism may not use every step.

## Interactions and regulation (reference wiring, genes placed by orthology)
* Orthophosphate is linked to T479_17495 [phoR] (relation type not given).
* T479_17495 [phoR] activates T479_17500 [phoB1] by phosphorylation.
* T479_11145 [comX] activates T479_11860 [comP]/T479_05820 [comP]/T479_11150 [comP].
* T479_11860 [comP]/T479_05820 [comP]/T479_11150 [comP] activates T479_11865 [comA] group (T479_11865 [comA], T479_05825 [comA], T479_11155 [comA], T479_09810 [comA], T479_21700 [comA]) by phosphorylation.
* T479_03185 [degS] activates T479_03190 [degU] by phosphorylation.
* Potassium cation activates T479_15025 [kdpD]/T479_00710 [kdpD].
* T479_15025 [kdpD]/T479_00710 [kdpD] activates T479_15030 [kdpE] by phosphorylation.
* T479_15030 [kdpE] induces expression of T479_15015 [kdpA], T479_15010 [kdpB] and T479_15005 [kdpC].
* Bacitracin/Ramoplanin A2/Vancomycin is linked to T479_05990 [liaS] (relation type not given).
* T479_05990 [liaS] activates T479_05985 [liaR] by phosphorylation.
* T479_05985 [liaR] induces expression of T479_06005 [liaI], T479_06000 [liaH], T479_05990 [liaS] and T479_05985 [liaR].
* T479_21075 [desK] activates T479_21070 [desR] by phosphorylation.
* T479_21070 [desR] induces expression of T479_21080 [FAD6].
* Oxygen is linked to T479_06210 [resE] (relation type not given).
* T479_06210 [resE] activates T479_23235 [resD]/T479_06205 [resD] by phosphorylation.
* T479_23235 [resD]/T479_06205 [resD] induces expression of T479_04295 [COX15].
* T479_23555 [vicK] activates T479_23560 [vicR] by phosphorylation.
* Oxygen is linked to T479_09245 [nreB] (relation type not given).
* T479_09245 [nreB] activates T479_09250 [nreC] by phosphorylation.
* T479_09250 [nreC] induces expression of T479_09245 [nreB] and T479_09250 [nreC].
* Bacitracin is linked to T479_22950 [bceS] (relation type not given).
* T479_22950 [bceS] activates T479_22955 [bceR] by phosphorylation.
* T479_22955 [bceR] induces expression of T479_22945 [bceA]/T479_00820 [bceA] and T479_22940 [bceB]/T479_00825 [bceB].
* T479_19455 [yxdK] activates T479_19460 [yxdJ] by phosphorylation.
* T479_19460 [yxdJ] induces expression of T479_19445 [yxdL] and T479_19440 [yxdM].
* The complex of T479_05150 [cheA]/T479_23360 [cheA] + T479_00790 [mcp] group (T479_00790 [mcp], T479_00875 [mcp], T479_00900 [mcp], T479_04735 [mcp], T479_02765 [mcp], T479_01160 [mcp], T479_09410 [mcp], T479_23315 [mcp], T479_10340 [mcp], T479_15050 [mcp], T479_06310 [mcp], T479_06500 [mcp], T479_11285 [mcp], T479_20675 [mcp], T479_20695 [mcp], T479_20720 [mcp], T479_07110 [mcp], T479_07745 [mcp], T479_07755 [mcp], T479_07835 [mcp], T479_21855 [mcp], T479_21860 [mcp], T479_08175 [mcp], T479_13015 [mcp], T479_22035 [mcp]) + T479_05155 [cheW]/T479_14090 [cheW] activates T479_05100 [cheY]/T479_09110 [cheY], T479_05145 [cheB] and T479_03905 [cheV] by phosphorylation.
* T479_05145 [cheB] inhibits T479_00790 [mcp] group by demethylation.
* T479_07495 [cheR]/T479_23355 [cheR] activates T479_00790 [mcp] group by methylation.
* T479_11340 [arlS] activates T479_11345 [arlR] by phosphorylation.
* T479_03845 [kinE] activates T479_02695 [spo0F] and T479_14200 [spo0A] by phosphorylation.
* T479_02695 [spo0F] activates T479_16040 [spo0B] by phosphorylation.
* T479_16040 [spo0B] activates T479_14200 [spo0A] by phosphorylation.
* Succinate/Fumarate is linked to T479_15070 [dctS]/T479_17900 [dctS] (relation type not given).
* T479_15070 [dctS]/T479_17900 [dctS] activates T479_15065 [dctR]/T479_17905 [dctR] by phosphorylation.
* T479_15065 [dctR]/T479_17905 [dctR] induces expression of T479_15080 [dctA].
* T479_17920 [dctP] activates T479_15070 [dctS]/T479_17900 [dctS].
* T479_06265 [agrC] activates T479_06270 [agrA] by phosphorylation.
* L-Glutamine is linked to T479_00180 [glnK] (relation type not given).
* T479_00180 [glnK] activates T479_00175 [glnL] by phosphorylation.
* T479_00175 [glnL] induces expression of T479_14430 [glsA].
* T479_23435 [yesM] activates T479_23430 [yesN]/T479_00910 [yesN]/T479_04575 [yesN] by phosphorylation.
* T479_03220 [flgM] inhibits T479_05175 [fliA].

## Genes
* T479_17495: histidine kinase [K07636; EC 2.7.13.3]
* T479_17500: PhoP family transcriptional regulator [K07658]
* T479_14780: phosphate-binding protein [K02040]
* T479_11250: S7 family peptidase [K04771; EC 3.4.21.107]
* T479_02935: flagellin [K02406]
* T479_03255: flagellin [K02406]
* T479_05175: RNA polymerase sigma factor SigD [K02405]
* T479_20485: flagellar motor protein MotA [K02556]
* T479_15025: histidine kinase [K07646; EC 2.7.13.3]
* T479_00710: osmosensitive K+ channel histidine kinase [K07646; EC 2.7.13.3]
* T479_15030: XRE family transcriptional regulator [K07667]
* T479_15015: potassium-transporting ATPase subunit A [K01546]
* T479_15010: potassium-transporting ATPase subunit B [K01547; EC 7.2.2.6]
* T479_15005: potassium transporter KtrA [K01548]
* T479_06210: sensor histidine kinase [K07651; EC 2.7.13.3]
* T479_23235: transcriptional regulator [K07775]
* T479_06205: PhoP family transcriptional regulator [K07775]
* T479_04295: heme A synthase [K02259; EC 1.17.99.9]
* T479_23555: sensor histidine kinase [K07652; EC 2.7.13.3]
* T479_23560: PhoP family transcriptional regulator [K07668]
* T479_00005: chromosomal replication initiation protein [K02313]
* T479_22950: histidine kinase [K11629; EC 2.7.13.3]
* T479_22955: PhoB family transcriptional regulator [K11630]
* T479_22945: bacitracin ABC transporter ATP-binding protein [K11631]
* T479_00820: bacitracin ABC transporter ATP-binding protein [K11631]
* T479_22940: ABC transporter permease [K11632]
* T479_00825: ABC transporter permease [K11632]
* T479_04090: lysylphosphatidylglycerol synthetase [K14205; EC 2.3.2.3]
* T479_19455: histidine kinase [K11633; EC 2.7.13.3]
* T479_19460: transcriptional regulator [K11634]
* T479_19445: bacitracin ABC transporter ATP-binding protein [K11635]
* T479_19440: ABC transporter permease [K11636]
* T479_09305: D-alanyl-D-alanine dipeptidase [K08641; EC 3.4.13.22]
* T479_21510: D-alanyl-D-alanine carboxypeptidase [K07260; EC 3.4.17.14]
* T479_11340: histidine kinase [K18940; EC 2.7.13.3]
* T479_11345: PhoB family transcriptional regulator [K18941]
* T479_22485: hypothetical protein [K20483; EC 3.13.2.4]
* T479_03845: histidine kinase [K13533; EC 2.7.13.3]
* T479_02695: chemotaxis protein CheY [K02490]
* T479_16040: sporulation protein [K06375; EC 2.7.-.-]
* T479_14200: chemotaxis protein CheY [K07699]
* T479_15070: histidine kinase [K11691; EC 2.7.13.3]
* T479_17900: histidine kinase [K11691; EC 2.7.13.3]
* T479_15065: regulator [K11692]
* T479_17905: chemotaxis protein CheY [K11692]
* T479_14885: NAD-dependent malic enzyme 4 [K00027; EC 1.1.1.38]
* T479_08405: NAD-dependent malic enzyme 4 [K00027; EC 1.1.1.38]
* T479_06255: hypothetical protein [K07813]
* T479_06265: hypothetical protein [K07706; EC 2.7.13.3]
* T479_06270: hypothetical protein [K07707]
* T479_03250: carbon storage regulator CsrA [K03563]
* T479_11145: hypothetical protein [K02253]
* T479_11860: histidine kinase [K07680; EC 2.7.13.3]
* T479_05820: hypothetical protein [K07680; EC 2.7.13.3]
* T479_11150: hypothetical protein [K07680; EC 2.7.13.3]
* T479_11865: regulator [K07691]
* T479_05825: LuxR family transcriptional regulator [K07691]
* T479_11155: LuxR family transcriptional regulator [K07691]
* T479_09810: regulator [K07691]
* T479_21700: regulator [K07691]
* T479_03185: histidine kinase [K07777; EC 2.7.13.3]
* T479_03190: chemotaxis protein CheY [K07692]
* T479_21075: sensor histidine kinase [K07778; EC 2.7.13.3]
* T479_21070: transcriptional regulator [K07693]
* T479_21080: fatty acid desaturase [K10255; EC 1.14.19.23, 1.14.19.45]
* T479_05990: histidine kinase [K11617; EC 2.7.13.3]
* T479_05985: LuxR family transcriptional regulator [K11618]
* T479_06005: ABC transporter permease [K11619]
* T479_06000: phage-shock protein [K11620]
* T479_05995: membrane protein [K11622]
* T479_09245: ATPase [K07683; EC 2.7.13.3]
* T479_09250: chemotaxis protein CheY [K07696]
* T479_21035: nitrogen regulatory protein P-II [K04751]
* T479_05630: glutamine synthetase [K01915; EC 6.3.1.2]
* T479_06320: glutamine synthetase [K01915; EC 6.3.1.2]
* T479_01365: short-chain fatty acid transporter [K02106]
* T479_02640: acetyl-CoA acetyltransferase [K00626; EC 2.3.1.9]
* T479_06080: acetyl-CoA acetyltransferase [K00626; EC 2.3.1.9]
* T479_15080: C4-dicarboxylate ABC transporter [K11103]
* T479_06595: RNA polymerase subunit sigma-54 [K03092]
* T479_07805: Ni/Fe hydrogenase [K06282; EC 1.12.99.6]
* T479_07810: Ni/Fe hydrogenase [K06281; EC 1.12.99.6]
* T479_07495: chemotaxis protein CheR [K00575; EC 2.1.1.80]
* T479_23355: chemotaxis protein R [K00575; EC 2.1.1.80]
* T479_00790: hypothetical protein [K03406]
* T479_00875: methyl-accepting chemotaxis protein [K03406]
* T479_00900: methyl-accepting chemotaxis protein [K03406]
* T479_04735: methyl-accepting chemotaxis protein [K03406]
* T479_02765: methyl-accepting chemotaxis protein [K03406]
* T479_01160: hypothetical protein [K03406]
* T479_09410: methyl-accepting chemotaxis protein [K03406]
* T479_23315: methyl-accepting chemotaxis protein [K03406]
* T479_10340: hypothetical protein [K03406]
* T479_15050: methyl-accepting chemotaxis protein [K03406]
* T479_06310: hypothetical protein [K03406]
* T479_06500: methyl-accepting chemotaxis protein [K03406]
* T479_11285: chemoreceptor protein A [K03406]
* T479_20675: methyl-accepting chemotaxis protein [K03406]
* T479_20695: methyl-accepting chemotaxis protein [K03406]
* T479_20720: methyl-accepting chemotaxis protein [K03406]
* T479_07110: methyl-accepting chemotaxis protein [K03406]
* T479_07745: methyl-accepting chemotaxis protein [K03406]
* T479_07755: chemotaxis protein [K03406]
* T479_07835: methyl-accepting chemotaxis protein [K03406]
* T479_21855: methyl-accepting chemotaxis protein [K03406]
* T479_21860: methyl-accepting chemotaxis protein [K03406]
* T479_08175: hypothetical protein [K03406]
* T479_13015: methyl-accepting chemotaxis protein [K03406]
* T479_22035: methyl-accepting chemotaxis protein [K03406]
* T479_05155: chemotaxis protein CheW [K03408]
* T479_14090: chemotaxis protein CheW [K03408]
* T479_05150: chemotaxis protein CheA [K03407; EC 2.7.13.3]
* T479_23360: histidine kinase [K03407; EC 2.7.13.3]
* T479_05100: chemotaxis protein CheY [K03413]
* T479_09110: chemotaxis protein CheY [K03413]
* T479_05145: chemotaxis protein CheY [K03412; EC 3.1.1.61, 3.5.1.44]
* T479_03905: chemotaxis protein CheV [K03415]
* T479_17920: C4-dicarboxylate ABC transporter [K11688]
* T479_17925: C4-dicarboxylate ABC transporter permease [K11689]
* T479_17930: C4-dicarboxylate ABC transporter permease [K11690]
* T479_00180: histidine kinase [K07717; EC 2.7.13.3]
* T479_00175: histidine kinase [K07719]
* T479_14430: glutaminase [K01425; EC 3.5.1.2]
* T479_23435: histidine kinase [K07718; EC 2.7.13.3]
* T479_23430: transcriptional regulator [K07720]
* T479_00910: hypothetical protein [K07720]
* T479_04575: AraC family transcriptional regulator [K07720]
* T479_01200: cytochrome D ubiquinol oxidase subunit I [K00425; EC 7.1.1.7]
* T479_20805: cytochrome D ubiquinol oxidase subunit I [K00425; EC 7.1.1.7]
* T479_01205: cytochrome D ubiquinol oxidase subunit II [K00426; EC 7.1.1.7]
* T479_20800: cytochrome D ubiquinol oxidase subunit II [K00426; EC 7.1.1.7]
* T479_21875: protein tyrosine phosphatase [K25307; EC 3.1.3.48]
* T479_02795: UDP-N-acetylglucosamine 2-epimerase [K01791; EC 5.1.3.14]
* T479_02945: UDP-N-acetyl-D-mannosamine dehydrogenase [K02472; EC 1.1.1.336]
* T479_03220: anti-sigma factor [K02398]

This pathway is Two-component system - Lysinibacillus varians.
KEGG pathway lgy02020
Class: Environmental Information Processing > Signal transduction
